Phospholipase D signaling pathway - Pongo pygmaeus (Bornean orangutan)
KEGG pathway ppyg04072
Organism: Pongo pygmaeus (Bornean orangutan) (Eukaryotes > Animals > Mammals > Primates)
Genes are placed on KEGG's reference pathway by orthology. The organism may not use every step.
Class: Environmental Information Processing > Signal transduction

Phospholipase D (PLD) is an essential enzyme responsible for the production of the lipid second messenger phosphatidic acid (PA), which is involved in fundamental cellular processes, including membrane trafficking, actin cytoskeleton remodeling, cell proliferation and cell survival. PLD activity can be stimulated by a large number of cell surface receptors and is elaborately regulated by intracellular factors, including protein kinase C isoforms, small GTPases of the ARF, Rho and Ras families and the phosphoinositide, phosphatidylinositol 4,5-bisphosphate (PIP2). The PLD-produced PA activates signaling proteins and acts as a node within the membrane to which signaling proteins translocate. Several signaling proteins, including Raf-1 and mTOR, directly bind PA to mediate translocation or activation, respectively.

## Interactions and regulation (reference wiring, genes placed by orthology)
- Key: -> activation, -| inhibition, => induced expression, =| repressed expression, --- binding, -+- dissociation, ..> indirect effect, -/- lost interaction, ... state change.
- EGF -> EGFR group (EGFR, PDGFRA, PDGFRB, KIT, INSR, 129044937 [INSR])
- EGFR group -> GRB2; SHC1 group (SHC1, SHC2, SHC3, SHC4); GAB1/GAB2; PTPN11/129033816 [PTPN11]; PIK3CD group (PIK3CD, PIK3CB, PIK3CA, PIK3R2, PIK3R1, PIK3R3)
- SHC1 group -> SOS2/SOS1
- SOS2/SOS1 -> HRAS group (HRAS, KRAS, NRAS, MRAS, RRAS, RRAS2, 129041705 [RRAS2])
- HRAS group -> RGL4/RALGDS
- RGL4/RALGDS -> RALA/RALB
- RALA/RALB -> PLD2/PLD1
- PLD2/PLD1 -> Phosphatidate
- Phosphatidate -> MTOR; SPHK1/SPHK2; RAF1; PIP5K1C group (PIP5K1C, PIP5K1A, PIP5K1B, 129038181 [PIP5K], 129044932 [PIP5K])
- RAF1 -> MAP2K1/MAP2K2 (phosphorylation)
- MAP2K1/MAP2K2 -> MAPK3/MAPK1 (phosphorylation)
- SPHK1/SPHK2 -> Sphingosine 1-phosphate
- PIP5K1C group -> 1-Phosphatidyl-D-myo-inositol 4,5-bisphosphate
- 1-Phosphatidyl-D-myo-inositol 4,5-bisphosphate -> PLD2/PLD1
- GRB2 -> SOS2/SOS1
- PTPN11/129033816 [PTPN11] -> SOS2/SOS1
- GAB1/GAB2 -> SOS2/SOS1
- PIK3CD group -> Phosphatidylinositol-3,4,5-trisphosphate
- Phosphatidylinositol-3,4,5-trisphosphate -> AKT1/AKT2/AKT3; ARF1/ARF6/129017612 [ARF1_2]; RHOA
- AKT1/AKT2/AKT3 -| TSC1/TSC2 (phosphorylation)
- TSC1/TSC2 -| RHEB
- RHEB -> MTOR
- RHOA -> PLD2/PLD1
- ARF1/ARF6/129017612 [ARF1_2] -> PLD2/PLD1
- PDGFA group (PDGFA, PDGFB, PDGFD, PDGFC) -> EGFR group
- KITLG -> EGFR group
- INS -> EGFR group
- PLCG1/PLCG2 -> D-myo-Inositol 1,4,5-trisphosphate; Diacylglycerol
- Diacylglycerol -> PRKCA
- PRKCA -> PLD2/PLD1
- F2 -> AGTR1 group (AGTR1, F2R, GRM1, GRM2, GRM3, GRM4, GRM5, GRM6, GRM7, GRM8, AVPR1A, AVPR1B, AVPR2, LPAR1, LPAR2, LPAR3, LPAR4, LPAR5, LPAR6, PTGFR, CXCR1, CXCR2)
- AGTR1 group -> PLCB3 group (PLCB3, PLCB2, PLCB4, PLCB1) (indirect effect)
- AGTR1 group -> GNA12; GNA13; GNAS/129021438 [GNAS]
- GNA12 -> PTK2B
- PTK2B -> RHOA
- PLCB3 group -> Diacylglycerol
- GNAS/129021438 [GNAS] -> ADCY1 group (ADCY1, ADCY2, ADCY3, ADCY4, ADCY5, ADCY6, ADCY7, ADCY8, ADCY9)
- ADCY1 group -> 3',5'-Cyclic AMP
- 3',5'-Cyclic AMP -> RAPGEF3/RAPGEF4
- RAPGEF3/RAPGEF4 -> RRAS/RRAS2/129041705 [RRAS2]
- RRAS/RRAS2/129041705 [RRAS2] -> PLD2/PLD1
- GNA13 -> PIK3CG/PIK3R5/PIK3R6
- PIK3CG/PIK3R5/PIK3R6 -> Phosphatidylinositol-3,4,5-trisphosphate
- Phosphatidylinositol-3,4,5-trisphosphate -> CYTH1 group (CYTH1, CYTH2, CYTH4, CYTH3)
- CYTH1 group -> ARF1/129017612 [ARF1_2]
- ARF1/129017612 [ARF1_2] -> PLD2/PLD1
- AGT -> AGTR1 group
- FCER1A/MS4A2/FCER1G -> FYN; SYK
- FYN -> GAB2 (phosphorylation)
- GAB2 -> PIK3CD group
- SYK -> GAB2 (phosphorylation)
- AVP -> AGTR1 group
- Prostaglandin F2alpha -> AGTR1 group
- 1-Acyl-sn-glycerol 3-phosphate -> AGTR1 group
- L-Glutamate -> AGTR1 group
- CXCL8/129035087 [IL8] -> AGTR1 group

## Genes
- PIP5K1C (129019998): (RefSeq) phosphatidylinositol 4-phosphate 5-kinase type-1 gamma isoform X1 [K00889; EC 2.7.1.68]
- PIP5K1A (129027809): (RefSeq) phosphatidylinositol 4-phosphate 5-kinase type-1 alpha isoform X3 [K00889; EC 2.7.1.68]
- 129038181: LOW QUALITY PROTEIN: phosphatidylinositol 4-phosphate 5-kinase type-1 alpha-like [K00889; EC 2.7.1.68]
- PIP5K1B (129044037): (RefSeq) phosphatidylinositol 4-phosphate 5-kinase type-1 beta [K00889; EC 2.7.1.68]
- 129044932: putative PIP5K1A and PSMD4-like protein [K00889; EC 2.7.1.68]
- DGKZ (129008041): (RefSeq) diacylglycerol kinase zeta isoform X2 [K00901; EC 2.7.1.107]
- DGKA (129009301): (RefSeq) diacylglycerol kinase alpha isoform X1 [K00901; EC 2.7.1.107]
- DGKH (129011552): (RefSeq) diacylglycerol kinase eta isoform X1 [K00901; EC 2.7.1.107]
- DGKE (129018410): (RefSeq) diacylglycerol kinase epsilon isoform X2 [K00901; EC 2.7.1.107]
- DGKK (129025280): (RefSeq) diacylglycerol kinase kappa [K00901; EC 2.7.1.107]
- DGKD (129032057): (RefSeq) diacylglycerol kinase delta isoform X1 [K00901; EC 2.7.1.107]
- DGKG (129033613): (RefSeq) diacylglycerol kinase gamma isoform X1 [K00901; EC 2.7.1.107]
- DGKQ (129035496): (RefSeq) diacylglycerol kinase theta isoform X2 [K00901; EC 2.7.1.107]
- DGKI (129040522): (RefSeq) diacylglycerol kinase iota isoform X1 [K00901; EC 2.7.1.107]
- DGKB (129040979): (RefSeq) diacylglycerol kinase beta isoform X1 [K00901; EC 2.7.1.107]
- PIK3CD (129008277): (RefSeq) phosphatidylinositol 4,5-bisphosphate 3-kinase catalytic subunit delta isoform isoform X1 [K00922; EC 2.7.1.153]
- PIK3CB (129033450): (RefSeq) phosphatidylinositol 4,5-bisphosphate 3-kinase catalytic subunit beta isoform isoform X1 [K00922; EC 2.7.1.153]
- PIK3CA (129034089): (RefSeq) phosphatidylinositol 4,5-bisphosphate 3-kinase catalytic subunit alpha isoform [K00922; EC 2.7.1.153]
- PLPP2 (129026099): (RefSeq) phospholipid phosphatase 2 isoform X1 [K01080; EC 3.1.3.4, 3.1.3.113, 3.1.3.114, 3.1.3.115]
- PLPP3 (129035360): (RefSeq) phospholipid phosphatase 3 [K01080; EC 3.1.3.4, 3.1.3.113, 3.1.3.114, 3.1.3.115]
- PLPP1 (129036598): (RefSeq) phospholipid phosphatase 1 isoform X1 [K01080; EC 3.1.3.4, 3.1.3.113, 3.1.3.114, 3.1.3.115]
- PLD2 (129018123): (RefSeq) phospholipase D2 isoform X1 [K01115; EC 3.1.4.4]
- PLD1 (129033253): (RefSeq) phospholipase D1 isoform X1 [K01115; EC 3.1.4.4]
- PLCG1 (129021640): (RefSeq) 1-phosphatidylinositol 4,5-bisphosphate phosphodiesterase gamma-1 isoform X1 [K01116; EC 3.1.4.11]
- F2 (129008029): prothrombin [K01313; EC 3.4.21.5]
- DNM3 (129016666): (RefSeq) dynamin-3 isoform X1 [K01528; EC 3.6.5.5]
- DNM1 (129043868): (RefSeq) dynamin-1 isoform X2 [K01528; EC 3.6.5.5]
- PIK3R2 (129020276): phosphoinositide-3-kinase regulatory subunit alpha/beta/delta [K02649]
- PIK3R1 (129036613): phosphoinositide-3-kinase regulatory subunit alpha/beta/delta [K02649]
- PIK3R3 (129037454): phosphoinositide-3-kinase regulatory subunit alpha/beta/delta [K02649]
- PRKCA (129018207): (RefSeq) protein kinase C alpha type isoform X1 [K02677; EC 2.7.11.13]
- HRAS (129007179): GTPase HRas [K02833]
- SOS2 (129012193): son of sevenless [K03099]
- SOS1 (129030297): son of sevenless [K03099]
- F2R (129037226): proteinase-activated receptor 1 isoform X1 [K03914]
- AGTR1 (129033939): type-1 angiotensin II receptor [K04166]
- CXCR1 (129032076): C-X-C chemokine receptor type 1 [K04175]
- AVPR1A (129010574): vasopressin V1a receptor [K04226]
- AVPR1B (129017036): vasopressin V1b receptor [K04227]
- AVPR2 (129024553): vasopressin V2 receptor [K04228]
- PTGFR (129016801): prostaglandin F2-alpha receptor isoform X1 [K04262]
- LPAR6 (129011273): lysophosphatidic acid receptor 6 [K04273]
- LPAR4 (129025352): lysophosphatidic acid receptor 4 isoform X1 [K04275]
- LPAR1 (129044176): lysophosphatidic acid receptor 1 [K04289]
- LPAR2 (129020562): lysophosphatidic acid receptor 2 isoform X2 [K04291]
- LPAR3 (129014242): lysophosphatidic acid receptor 3 isoform X1 [K04294]
- GNA12 (129040269): guanine nucleotide-binding protein subunit alpha-12 [K04346]
- RAPGEF4 (129031142): Rap guanine nucleotide exchange factor 4 [K04351]
- EGF (129035589): (RefSeq) pro-epidermal growth factor isoform X1 [K04357]
- PDGFA (129040960): (RefSeq) platelet-derived growth factor subunit A isoform X1 [K04359]
- EGFR (129040324): (RefSeq) epidermal growth factor receptor isoform X1 [K04361; EC 2.7.10.1]
- PDGFRA (129035620): (RefSeq) platelet-derived growth factor receptor alpha isoform X3 [K04363; EC 2.7.10.1]
- GRB2 (129016725): growth factor receptor-bound protein 2 [K04364]
- RAF1 (129032695): (RefSeq) RAF proto-oncogene serine/threonine-protein kinase isoform X1 [K04366; EC 2.7.11.1]
- MAP2K1 (129014430): (RefSeq) dual specificity mitogen-activated protein kinase kinase 1 [K04368; EC 2.7.12.2]
- MAP2K2 (129020439): (RefSeq) dual specificity mitogen-activated protein kinase kinase 2 [K04369; EC 2.7.12.2]
- MAPK3 (129015849): (RefSeq) mitogen-activated protein kinase 3 [K04371; EC 2.7.11.24]
- MAPK1 (129022833): (RefSeq) mitogen-activated protein kinase 1 [K04371; EC 2.7.11.24]
- AKT1 (129012311): (RefSeq) RAC-alpha serine/threonine-protein kinase isoform X1 [K04456; EC 2.7.11.1]
- AKT2 (129019700): (RefSeq) RAC-beta serine/threonine-protein kinase isoform X1 [K04456; EC 2.7.11.1]
- AKT3 (129043915): (RefSeq) RAC-gamma serine/threonine-protein kinase isoform X1 [K04456; EC 2.7.11.1]
- RHOA (129033357): Ras homolog gene family, member A [K04513]
- INS (129007934): (RefSeq) insulin [K04526]
- INSR (129020822): (RefSeq) insulin receptor isoform X1 [K04527; EC 2.7.10.1]
- 129044937: LOW QUALITY PROTEIN: insulin receptor-like [K04527; EC 2.7.10.1]
- GRM1 (129037936): metabotropic glutamate receptor 1 isoform X1 [K04603]
- GRM5 (129007940): metabotropic glutamate receptor 5 isoform X1 [K04604]
- GRM2 (129032553): metabotropic glutamate receptor 2 isoform X1 [K04605]
- GRM3 (129041257): metabotropic glutamate receptor 3 isoform X1 [K04606]
- GRM4 (129038556): metabotropic glutamate receptor 4 isoform X2 [K04607]
- GRM6 (129036471): metabotropic glutamate receptor 6 [K04608]
- GRM7 (129033736): metabotropic glutamate receptor 7 isoform X3 [K04609]
- GRM8 (129040964): metabotropic glutamate receptor 8 isoform X1 [K04610]
- 129021438: guanine nucleotide-binding protein G(s) subunit alpha [K04632]
- GNAS (129021439): guanine nucleotide-binding protein G(s) subunit alpha [K04632]
- GNA13 (129017194): guanine nucleotide-binding protein subunit alpha-13 [K04639]
- SPHK1 (129016662): (RefSeq) sphingosine kinase 1 isoform X1 [K04718; EC 2.7.1.91]
- SPHK2 (129019770): (RefSeq) sphingosine kinase 2 isoform X1 [K04718; EC 2.7.1.91]
- CXCR2 (129032051): C-X-C chemokine receptor type 2 [K05050]
- PDGFRB (129036804): (RefSeq) platelet-derived growth factor receptor beta isoform X1 [K05089; EC 2.7.10.1]
- KIT (129035431): (RefSeq) mast/stem cell growth factor receptor Kit isoform X1 [K05091; EC 2.7.10.1]
- AVP (129021358): vasopressin-neurophysin 2-copeptin [K05242]
- PDGFD (129007154): (RefSeq) platelet-derived growth factor D isoform X1 [K05450]
- PDGFC (129035343): (RefSeq) platelet-derived growth factor C isoform X1 [K05450]
- KITLG (129010439): (RefSeq) kit ligand isoform X1 [K05461]
- FYN (129038269): (RefSeq) tyrosine-protein kinase Fyn isoform X1 [K05703; EC 2.7.10.2]
- SYK (129043982): (RefSeq) tyrosine-protein kinase SYK isoform X1 [K05855; EC 2.7.10.2]
- PLCB3 (129008805): (RefSeq) 1-phosphatidylinositol 4,5-bisphosphate phosphodiesterase beta-3 [K05858; EC 3.1.4.11]
- PLCB2 (129014406): (RefSeq) 1-phosphatidylinositol 4,5-bisphosphate phosphodiesterase beta-2 isoform X1 [K05858; EC 3.1.4.11]
- PLCB4 (129021599): (RefSeq) 1-phosphatidylinositol 4,5-bisphosphate phosphodiesterase beta-4 isoform X5 [K05858; EC 3.1.4.11]
- PLCB1 (129022097): (RefSeq) 1-phosphatidylinositol 4,5-bisphosphate phosphodiesterase beta-1 isoform X2 [K05858; EC 3.1.4.11]
- PLCG2 (129015232): (RefSeq) 1-phosphatidylinositol 4,5-bisphosphate phosphodiesterase gamma-2 isoform X1 [K05859; EC 3.1.4.11]
- PTK2B (129043148): (RefSeq) protein-tyrosine kinase 2-beta isoform X1 [K05871; EC 2.7.10.2]
- SHC1 (129018416): SHC-transforming protein 1 [K06279]
- MTOR (129008000): (RefSeq) serine/threonine-protein kinase mTOR [K07203; EC 2.7.11.1]
- TSC1 (129043393): tuberous sclerosis 1 [K07206]
- TSC2 (129015967): (RefSeq) tuberin isoform X1 [K07207]
- RHEB (129039990): Ras homolog enriched in brain [K07208]
- PTPN11 (129009931): (RefSeq) tyrosine-protein phosphatase non-receptor type 11 isoform X1 [K07293; EC 3.1.3.48]
- 129033816: LOW QUALITY PROTEIN: tyrosine-protein phosphatase non-receptor type 11-like [K07293; EC 3.1.3.48]
- KRAS (129009714): GTPase KRas [K07827]
- NRAS (129019833): GTPase NRas [K07828]
- RRAS (129020844): Ras-related protein R-Ras [K07829]
- RRAS2 (129007946): Ras-related protein R-Ras2 [K07830]
- 129041705: Ras-related protein R-Ras2 [K07830]
- MRAS (129033576): Ras-related protein M-Ras [K07831]
- RALA (129040786): Ras-related protein Ral-A [K07834]
- RALB (129031693): Ras-related protein Ral-B [K07835]
- 129017612: ADP-ribosylation factor 1/2 [K07937]
- ARF1 (129021665): ADP-ribosylation factor 1/2 [K07937]
- ARF6 (129012188): ADP-ribosylation factor 6 [K07941]
- FCER1G (129038559): high affinity immunoglobulin epsilon receptor subunit gamma [K07983]
- RAPGEF3 (129009692): Rap guanine nucleotide exchange factor 3 [K08014]
- ADCY1 (129040360): (RefSeq) adenylate cyclase type 1 [K08041; EC 4.6.1.1]
- ADCY2 (129036477): (RefSeq) adenylate cyclase type 2 isoform X1 [K08042; EC 4.6.1.1]
- ADCY3 (129030192): (RefSeq) adenylate cyclase type 3 isoform X1 [K08043; EC 4.6.1.1]
- ADCY4 (129012612): (RefSeq) adenylate cyclase type 4 isoform X1 [K08044; EC 4.6.1.1]
- ADCY5 (129032789): (RefSeq) adenylate cyclase type 5 isoform X1 [K08045; EC 4.6.1.1]
- ADCY6 (129009382): (RefSeq) adenylate cyclase type 6 isoform X2 [K08046; EC 4.6.1.1]
- ADCY7 (129015265): (RefSeq) adenylate cyclase type 7 [K08047; EC 4.6.1.1]
- ADCY8 (129043074): (RefSeq) adenylate cyclase type 8 isoform X1 [K08048; EC 4.6.1.1]
- ADCY9 (129016354): (RefSeq) adenylate cyclase type 9 isoform X2 [K08049; EC 4.6.1.1]
- FCER1A (129011516): high affinity immunoglobulin epsilon receptor subunit alpha [K08089]
- MS4A2 (129008311): (RefSeq) high affinity immunoglobulin epsilon receptor subunit beta [K08090]
- GAB2 (129007257): GRB2-associated-binding protein 2 [K08091]
- LPAR5 (129010340): lysophosphatidic acid receptor 5 [K08390]
- RGL4 (129022987): ral guanine nucleotide dissociation stimulator [K08732]
- RALGDS (129043972): ral guanine nucleotide dissociation stimulator [K08732]
- GAB1 (129035058): GRB2-associated-binding protein 1 [K09593]
- AGT (129013060): angiotensinogen [K09821]
- 129035087: interleukin-8-like [K10030]
- CXCL8 (129035726): (RefSeq) interleukin-8 [K10030]
- AGPAT1 (129039445): (RefSeq) 1-acyl-sn-glycerol-3-phosphate acyltransferase alpha isoform X1 [K13509; EC 2.3.1.51]
- AGPAT2 (129043698): (RefSeq) 1-acyl-sn-glycerol-3-phosphate acyltransferase beta isoform X1 [K13509; EC 2.3.1.51]
- AGPAT3 (129022418): (RefSeq) 1-acyl-sn-glycerol-3-phosphate acyltransferase gamma isoform X1 [K13523; EC 2.3.1.51, 2.3.1.-]
- AGPAT4 (129038014): (RefSeq) 1-acyl-sn-glycerol-3-phosphate acyltransferase delta [K13523; EC 2.3.1.51, 2.3.1.-]
- PLA2G4A (129013973): (RefSeq) cytosolic phospholipase A2 isoform X1 [K16342; EC 3.1.1.4]
- PLA2G4E (129014595): (RefSeq) cytosolic phospholipase A2 epsilon isoform X1 [K16342; EC 3.1.1.4]
- PLA2G4D (129014596): (RefSeq) cytosolic phospholipase A2 delta [K16342; EC 3.1.1.4]
- PLA2G4F (129014597): (RefSeq) cytosolic phospholipase A2 zeta [K16342; EC 3.1.1.4]
- PLA2G4C (129019459): (RefSeq) cytosolic phospholipase A2 gamma isoform X1 [K16342; EC 3.1.1.4]
- PDGFB (129023588): (RefSeq) platelet-derived growth factor subunit B isoform X1 [K17386]
- SHC2 (129026077): SHC-transforming protein 2 [K17447]
- SHC3 (129044343): SHC-transforming protein 3 [K17448]
- SHC4 (129014141): SHC-transforming protein 4 [K17449]
- CYTH1 (129016905): cytohesin [K18441]
- CYTH2 (129021196): cytohesin [K18441]
- CYTH4 (129023034): cytohesin [K18441]
- CYTH3 (129041038): cytohesin [K18441]
- AGPAT5 (129043234): (RefSeq) 1-acyl-sn-glycerol-3-phosphate acyltransferase epsilon isoform X1 [K19007; EC 2.3.1.51]
- PIK3CG (129040903): (RefSeq) phosphatidylinositol 4,5-bisphosphate 3-kinase catalytic subunit gamma isoform [K21289; EC 2.7.1.153]
- PIK3R5 (129017672): phosphoinositide-3-kinase regulatory subunit 5/6 [K21290]
- PIK3R6 (129018026): phosphoinositide-3-kinase regulatory subunit 5/6 [K21290]
- DNM2 (129020087): (RefSeq) dynamin-2 isoform X1 [K23484; EC 3.6.5.5]
